A KEGG organism pathway
Organism: Pseudomonas vanderleydeniana (Prokaryotes > Bacteria > other Gammaproteobacteria > Pseudomonas)
Genes are placed on KEGG's reference pathway by orthology. The organism may not use every step.

[Reaction sequence 1 (genes listed for only part of it)]
1. L-Glutamate => 4-Aminobutanoate. Reaction R00261. No gene is listed for this step.
2. 4-Aminobutanoate <=> Succinate semialdehyde. 4-Aminobutanoate + 2-Oxoglutarate <=> Succinate semialdehyde + L-Glutamate (R01648, EC 2.6.1.19). Catalysed by 4-aminobutyrate aminotransferase / (S)-3-amino-2-methylpropionate transaminase / 5-aminovalerate transaminase: HU752_027020; 5-aminovalerate/4-aminobutyrate aminotransferase: gabT (HU752_001895).
3. Succinate semialdehyde => Succinate. Succinate semialdehyde + NAD+ + H2O <=> Succinate + NADH + H+ (R00713, EC 1.2.1.16, 1.2.1.24). Catalysed by succinate-semialdehyde dehydrogenase / glutarate-semialdehyde dehydrogenase: gabD (HU752_001890), HU752_026300; succinate-semialdehyde dehydrogenase: HU752_018770. Alternatively: Succinate semialdehyde + NADP+ + H2O <=> Succinate + NADPH + H+ (R00714, EC 1.2.1.16, 1.2.1.79). Catalysed by succinate-semialdehyde dehydrogenase / glutarate-semialdehyde dehydrogenase: gabD, HU752_026300; succinate-semialdehyde dehydrogenase: HU752_018770.

[Further reactions]
L-Glutamate <=> Ammonia + 2-Oxoglutarate. L-Glutamate + NAD+ + H2O <=> 2-Oxoglutarate + Ammonia + NADH + H+ (R00243, EC 1.4.1.2). Catalysed by glutamate dehydrogenase: HU752_011235.
L-Glutamate <=> Ammonia + 2-Oxoglutarate. L-Glutamate + NADP+ + H2O <=> 2-Oxoglutarate + Ammonia + NADPH + H+ (R00248, EC 1.4.1.13, 1.4.1.4). Catalysed by glutamate dehydrogenase (NADP+): gdhA (HU752_005085); glutamate synthase (NADPH) large chain: gltB (HU752_003060); glutamate synthase (NADPH) small chain: HU752_003065.
L-Glutamine + 2-Oxoglutarate => L-Glutamate. 2 L-Glutamate + NADP+ <=> L-Glutamine + 2-Oxoglutarate + NADPH + H+ (R00114, EC 1.4.1.13). Catalysed by glutamate synthase (NADPH) large chain: gltB; glutamate synthase (NADPH) small chain: HU752_003065.
L-Glutamate => L-Glutamine. ATP + L-Glutamate + Ammonia <=> ADP + Orthophosphate + L-Glutamine (R00253, EC 6.3.1.2). Catalysed by glutamine synthetase: HU752_002250, HU752_002260, glnA (HU752_002735), HU752_008510, HU752_013085, glnT (HU752_021855), HU752_022015, HU752_025935.
L-Glutamine => Ammonia + L-Glutamate. L-Glutamine + H2O <=> L-Glutamate + Ammonia (R00256, EC 3.5.1.2, 6.3.5.5). Catalysed by glutaminase: glsB (HU752_005595); carbamoyl-phosphate synthase large subunit: carB (HU752_028735); carbamoyl-phosphate synthase small subunit: carA (HU752_028740).
L-Glutamine => Carbamoyl phosphate. 2 ATP + L-Glutamine + HCO3- + H2O <=> 2 ADP + Orthophosphate + L-Glutamate + Carbamoyl phosphate (R00575, EC 6.3.5.5). Catalysed by carbamoyl-phosphate synthase large subunit: carB; carbamoyl-phosphate synthase small subunit: carA.
2-Oxoglutaramate => 2-Oxoglutarate. 2-Oxoglutaramate + H2O <=> 2-Oxoglutarate + Ammonia (R00269, EC 3.5.1.3). Catalysed by omega-amidase: HU752_006375.
L-Glutamine => D-Glucosamine 6-phosphate. L-Glutamine + D-Fructose 6-phosphate <=> L-Glutamate + D-Glucosamine 6-phosphate (R00768, EC 2.6.1.16). Catalysed by glutamine---fructose-6-phosphate transaminase (isomerizing): glmS (HU752_000950), HU752_006475.
L-Glutamine => 5-Phosphoribosylamine. 5-Phosphoribosylamine + Diphosphate + L-Glutamate <=> L-Glutamine + 5-Phospho-alpha-D-ribose 1-diphosphate + H2O (R01072, EC 2.4.2.14). Catalysed by amidophosphoribosyltransferase: purF (HU752_010995).
(S)-1-Pyrroline-5-carboxylate <=> L-Glutamate. (S)-1-Pyrroline-5-carboxylate + NAD+ + 2 H2O <=> L-Glutamate + NADH + H+ (R00707, EC 1.2.1.88). Catalysed by RHH-type transcriptional regulator, proline utilization regulon repressor / proline dehydrogenase / delta 1-pyrroline-5-carboxylate dehydrogenase: putA (HU752_003295).
(S)-1-Pyrroline-5-carboxylate <=> L-Glutamate. (S)-1-Pyrroline-5-carboxylate + NADP+ + 2 H2O <=> L-Glutamate + NADPH + H+ (R00708, EC 1.2.1.88). Catalysed by RHH-type transcriptional regulator, proline utilization regulon repressor / proline dehydrogenase / delta 1-pyrroline-5-carboxylate dehydrogenase: putA.
L-Alanine <=> Pyruvate. L-Alanine + 2-Oxoglutarate <=> Pyruvate + L-Glutamate (R00258, EC 2.6.1.2). Catalysed by alanine-synthesizing transaminase: HU752_024020.
2-Oxosuccinamate => Oxaloacetate. 2-Oxosuccinamate + H2O <=> Oxaloacetate + Ammonia (R00348, EC 3.5.1.3). Catalysed by omega-amidase: HU752_006375.
L-Aspartate <=> Oxaloacetate. L-Aspartate + 2-Oxoglutarate <=> Oxaloacetate + L-Glutamate (R00355, EC 2.6.1.1). Catalysed by aspartate aminotransferase: HU752_016725, HU752_022640; aspartate aminotransferase: HU752_008960.
L-Aspartate => Oxaloacetate. L-Aspartate + H2O + Oxygen <=> Oxaloacetate + Ammonia + Hydrogen peroxide (R00357, EC 1.4.3.16). Catalysed by L-aspartate oxidase: nadB (HU752_007205).
L-Asparagine => L-Aspartate. L-Asparagine + H2O <=> L-Aspartate + Ammonia (R00485, EC 3.5.1.1). Catalysed by L-asparaginase: HU752_015385, HU752_029145.
L-Aspartate => Fumarate. L-Aspartate <=> Fumarate + Ammonia (R00490, EC 4.3.1.1). Catalysed by aspartate ammonia-lyase: aspA (HU752_000570), HU752_015390.
L-Aspartate <=> D-Aspartate (R00491, EC 5.1.1.13). Catalysed by aspartate racemase: HU752_018530.
L-Aspartate <=> L-Asparagine. ATP + L-Aspartate + L-Glutamine + H2O <=> AMP + Diphosphate + L-Asparagine + L-Glutamate (R00578, EC 6.3.5.4). Catalysed by asparagine synthase (glutamine-hydrolysing): HU752_009635, asnB (HU752_020210), HU752_020280.
L-Aspartate => N6-(1,2-Dicarboxyethyl)-AMP. GTP + IMP + L-Aspartate <=> GDP + Orthophosphate + N6-(1,2-Dicarboxyethyl)-AMP (R01135, EC 6.3.4.4). Catalysed by adenylosuccinate synthase: HU752_003645.
N6-(1,2-Dicarboxyethyl)-AMP => Fumarate. N6-(1,2-Dicarboxyethyl)-AMP <=> Fumarate + AMP (R01083, EC 4.3.2.2). Catalysed by adenylosuccinate lyase: purB (HU752_022805).
L-Aspartate => N-Carbamoyl-L-aspartate. Carbamoyl phosphate + L-Aspartate <=> Orthophosphate + N-Carbamoyl-L-aspartate (R01397, EC 2.1.3.2). Catalysed by aspartate carbamoyltransferase catalytic subunit: HU752_030685.
L-Aspartate => N-(L-Arginino)succinate. ATP + L-Citrulline + L-Aspartate <=> AMP + Diphosphate + N-(L-Arginino)succinate (R01954, EC 6.3.4.5). Catalysed by argininosuccinate synthase: HU752_026865.
N-(L-Arginino)succinate => Fumarate. N-(L-Arginino)succinate <=> Fumarate + L-Arginine (R01086, EC 4.3.2.1). Catalysed by argininosuccinate lyase: argH (HU752_016450), argH (HU752_031485).

This pathway is Alanine, aspartate and glutamate metabolism - Pseudomonas vanderleydeniana.
KEGG pathway pvw00250
Class: Metabolism > Amino acid metabolism
